A pathway in Bos taurus.

Interactions (the order is not curated; it follows the arrows of the diagram):
1. 1,25-(OH)2-D3 leads to VDR
2. VDR leads to PIK3CA
3. VDR binds VDR:1,25-(OH)2-D3:RXRA complex (dashed line)
4. PIK3CA leads to AKT1
5. AKT1 stimulates GLUT3
6. AKT1 stimulates HK3
7. AKT1 inhibits GSK3B
8. AKT1 stimulates PFKFB4
9. AKT1 inhibits TSC1
10. GLUT3 leads to Glucose-6-P (Glucose-6-P intake)
11. Glucose-6-P leads to HK3
12. HK3 leads to Fructose-6-P
13. Fructose-6-P leads to PFKFB4
14. PFKFB4 leads to Fructose Bisphosphate
15. Fructose Bisphosphate is converted to Pyruvate (dashed line)
16. Pyruvate leads to PDHA1 [mitochondria]
17. Pyruvate leads to Lactate
18. PDHA1 [mitochondria] stimulates [TCA Cycle] [mitochondria]
19. GSK3B leads to RELA
20. GSK3B inhibits MYC
21. RELA binds RELA
22. RELA leads to (IL10, IL12A)
23. MYC leads to [Cell cycle]
24. VDR:1,25-(OH)2-D3:RXRA complex -> (CYP24A1, MYC, PFKFB4) (transcription/translation)
25. RXRA binds VDR:1,25-(OH)2-D3:RXRA complex (dashed line)
26. MYC stimulates GLUT3
27. MYC stimulates HK3
28. (AMP, ATP) stimulates PRKAA2
29. PRKAA2 leads to TSC1:TSC2 complex
30. TSC2 inhibits MTOR
31. MTOR leads to Glycolytic enzymes
32. MTOR inhibits (BOLA-DRA, CD80, CD86) (dashed line)
33. Glycolytic enzymes binds Glycolytic enzymes
34. Glycolytic enzymes inhibits (BOLA-DRA, CD80, CD86) (dashed line)
35. MYC leads to LDHA
36. AMP/ATP ratio binds AMP/ATP ratio
37. IL12A binds IL12A
38. IL10 binds IL10
39. ROS [mitochondria] binds ROS [mitochondria]
40. ATP [mitochondria] binds ATP [mitochondria]
41. Mitochondrial Membrane Potential [mitochondria] binds Mitochondrial Membrane Potential [mitochondria]

Genes and proteins (21): MTOR, PDHA1, BOLA-DRA, HK3, AKT1, PIK3CA, PFKFB4, LDHA, CD80, GSK3B, TSC1, VDR, RXRA, PRKAA2, MYC, CD86, CYP24A1, TSC2, RELA, IL10, IL12A

Metabolites: Glucose-6-P (CHEBI:4170), Pyruvate (CHEBI:15361), AMP (HMDB0003540), Fructose Bisphosphate (CHEBI:65056), ROS (Wikidata Q424361), Lactate (CHEBI:24996), Fructose-6-P (CHEBI:16084), 1,25-(OH)2-D3 (CHEBI:17823), ATP (CHEBI:15422)

Pathway name: PI3K/AKT/mTOR - vitamin D3 signaling
Organism: Bos taurus. WikiPathways WP4141.
This pathway was inferred from Homo sapiens pathway WP4141.gpml (WP4141_r137951) with a 96.0% conversion rate.
Classified as: phosphatidylinositol 3-kinase-Akt signaling pathway; vitamin D signaling pathway; mTOR signaling pathway

Pathway representation of the model proposed by Ferreira et al. in the Figure 7 C of their article: "Proposed model for the mechanism of action of 1,25(OH)2D3 in human-monocyte-derived DCs. We hypothesize that VDR-bound 1,25(OH)2D3 activates the PI3K-Akt-mTOR pathway via either forming a complex and phosphorylating the regulatory subunit of PI3K, or by other unknown mechanisms. This releases and activates the catalytic subunit, which unleashes the PI3K downstream pathway. Among other functions, activation of this pathway promotes the expression of different key glycolytic enzymes, which induces glycolysis. Control of surface marker expression and cytokine production by 1,25(OH)2D3 might arise from its impact on the PI3K pathway, which can control essential transcription factors (e.g., GSK-3β and NF-κB nuclear translocation) or from the direct regulation of transcription factors, key metabolic bifunctional enzymes, and RNA binding proteins. In the absence of glucose or glycolysis, an increase in the AMP/ATP ratio will be sensed by AMPK, which, in turn, phosphorylates TSC2 and blocks activation of the mTOR complex and its downstream processes. We further consider that the increase in OXPHOS also seen in 1,25D3-DCs is derived from the excess pyruvate generated during induced glycolysis, in addition to the control of metabolic enzymes from the oxidative branch by 1,25(OH)2D3".


Proteins on this pathway have targeted assays available via the CPTAC Assay Portal.

Linked pathways: TCA Cycle; Cell cycle
Diagram labels: Complex formation; translocation
Notes on components:
- ROS: Reactive oxygen species
References:
- Ferreira GB et al. (2015) Vitamin D3 Induces Tolerance in Human Dendritic Cells by Activation of Intracellular Metabolic Pathways. Cell Rep. PMID 25660022